# evm_27.TU.AmTr_v1.0_scaffold00149.46 targets

Organism: Amborella trichopoda
Source: PlantRegMap
Method: promoter scan with the factor's binding motif, no further support

Genes with the motif in their promoter (506):
evm_27.TU.AmTr_v1.0_scaffold00001.135, evm_27.TU.AmTr_v1.0_scaffold00001.163, evm_27.TU.AmTr_v1.0_scaffold00001.195, evm_27.TU.AmTr_v1.0_scaffold00001.310, evm_27.TU.AmTr_v1.0_scaffold00001.433, evm_27.TU.AmTr_v1.0_scaffold00001.471, evm_27.TU.AmTr_v1.0_scaffold00001.474, evm_27.TU.AmTr_v1.0_scaffold00001.475, evm_27.TU.AmTr_v1.0_scaffold00001.476, evm_27.TU.AmTr_v1.0_scaffold00001.533, evm_27.TU.AmTr_v1.0_scaffold00001.548, evm_27.TU.AmTr_v1.0_scaffold00001.579, evm_27.TU.AmTr_v1.0_scaffold00001.94, evm_27.TU.AmTr_v1.0_scaffold00002.119, evm_27.TU.AmTr_v1.0_scaffold00002.350, evm_27.TU.AmTr_v1.0_scaffold00002.391, evm_27.TU.AmTr_v1.0_scaffold00002.482, evm_27.TU.AmTr_v1.0_scaffold00002.64, evm_27.TU.AmTr_v1.0_scaffold00003.120, evm_27.TU.AmTr_v1.0_scaffold00003.196, evm_27.TU.AmTr_v1.0_scaffold00003.377, evm_27.TU.AmTr_v1.0_scaffold00003.462, evm_27.TU.AmTr_v1.0_scaffold00004.163, evm_27.TU.AmTr_v1.0_scaffold00004.212, evm_27.TU.AmTr_v1.0_scaffold00004.223,
evm_27.TU.AmTr_v1.0_scaffold00004.239, evm_27.TU.AmTr_v1.0_scaffold00004.269, evm_27.TU.AmTr_v1.0_scaffold00004.33, evm_27.TU.AmTr_v1.0_scaffold00004.46, evm_27.TU.AmTr_v1.0_scaffold00005.100, evm_27.TU.AmTr_v1.0_scaffold00005.129, evm_27.TU.AmTr_v1.0_scaffold00005.14, evm_27.TU.AmTr_v1.0_scaffold00005.177, evm_27.TU.AmTr_v1.0_scaffold00006.142, evm_27.TU.AmTr_v1.0_scaffold00006.158, evm_27.TU.AmTr_v1.0_scaffold00006.180, evm_27.TU.AmTr_v1.0_scaffold00006.181, evm_27.TU.AmTr_v1.0_scaffold00006.252, evm_27.TU.AmTr_v1.0_scaffold00006.261, evm_27.TU.AmTr_v1.0_scaffold00006.262, evm_27.TU.AmTr_v1.0_scaffold00006.295, evm_27.TU.AmTr_v1.0_scaffold00006.34, evm_27.TU.AmTr_v1.0_scaffold00006.45, evm_27.TU.AmTr_v1.0_scaffold00007.220, evm_27.TU.AmTr_v1.0_scaffold00007.34, evm_27.TU.AmTr_v1.0_scaffold00007.360, evm_27.TU.AmTr_v1.0_scaffold00007.379, evm_27.TU.AmTr_v1.0_scaffold00007.60, evm_27.TU.AmTr_v1.0_scaffold00008.102, evm_27.TU.AmTr_v1.0_scaffold00008.125,
evm_27.TU.AmTr_v1.0_scaffold00008.154, evm_27.TU.AmTr_v1.0_scaffold00008.182, evm_27.TU.AmTr_v1.0_scaffold00008.187, evm_27.TU.AmTr_v1.0_scaffold00008.45, evm_27.TU.AmTr_v1.0_scaffold00009.131, evm_27.TU.AmTr_v1.0_scaffold00009.144, evm_27.TU.AmTr_v1.0_scaffold00009.298, evm_27.TU.AmTr_v1.0_scaffold00009.309, evm_27.TU.AmTr_v1.0_scaffold00009.324, evm_27.TU.AmTr_v1.0_scaffold00009.329, evm_27.TU.AmTr_v1.0_scaffold00009.353, evm_27.TU.AmTr_v1.0_scaffold00009.364, evm_27.TU.AmTr_v1.0_scaffold00009.43, evm_27.TU.AmTr_v1.0_scaffold00009.435, evm_27.TU.AmTr_v1.0_scaffold00009.95, evm_27.TU.AmTr_v1.0_scaffold00010.120, evm_27.TU.AmTr_v1.0_scaffold00010.182, evm_27.TU.AmTr_v1.0_scaffold00010.29, evm_27.TU.AmTr_v1.0_scaffold00010.369, evm_27.TU.AmTr_v1.0_scaffold00010.382, evm_27.TU.AmTr_v1.0_scaffold00010.434, evm_27.TU.AmTr_v1.0_scaffold00010.439, evm_27.TU.AmTr_v1.0_scaffold00010.492, evm_27.TU.AmTr_v1.0_scaffold00010.511, evm_27.TU.AmTr_v1.0_scaffold00010.88,
evm_27.TU.AmTr_v1.0_scaffold00011.13, evm_27.TU.AmTr_v1.0_scaffold00011.222, evm_27.TU.AmTr_v1.0_scaffold00011.53, evm_27.TU.AmTr_v1.0_scaffold00012.112, evm_27.TU.AmTr_v1.0_scaffold00012.86, evm_27.TU.AmTr_v1.0_scaffold00013.106, evm_27.TU.AmTr_v1.0_scaffold00013.128, evm_27.TU.AmTr_v1.0_scaffold00013.15, evm_27.TU.AmTr_v1.0_scaffold00013.152, evm_27.TU.AmTr_v1.0_scaffold00013.172, evm_27.TU.AmTr_v1.0_scaffold00013.215, evm_27.TU.AmTr_v1.0_scaffold00013.238, evm_27.TU.AmTr_v1.0_scaffold00013.248, evm_27.TU.AmTr_v1.0_scaffold00014.12, evm_27.TU.AmTr_v1.0_scaffold00014.133, evm_27.TU.AmTr_v1.0_scaffold00014.85, evm_27.TU.AmTr_v1.0_scaffold00014.89, evm_27.TU.AmTr_v1.0_scaffold00014.90, evm_27.TU.AmTr_v1.0_scaffold00014.95, evm_27.TU.AmTr_v1.0_scaffold00014.96, evm_27.TU.AmTr_v1.0_scaffold00014.97, evm_27.TU.AmTr_v1.0_scaffold00014.99, evm_27.TU.AmTr_v1.0_scaffold00015.27, evm_27.TU.AmTr_v1.0_scaffold00015.47, evm_27.TU.AmTr_v1.0_scaffold00015.53,
evm_27.TU.AmTr_v1.0_scaffold00015.65, evm_27.TU.AmTr_v1.0_scaffold00015.75, evm_27.TU.AmTr_v1.0_scaffold00015.86, evm_27.TU.AmTr_v1.0_scaffold00016.270, evm_27.TU.AmTr_v1.0_scaffold00017.154, evm_27.TU.AmTr_v1.0_scaffold00017.155, evm_27.TU.AmTr_v1.0_scaffold00017.184, evm_27.TU.AmTr_v1.0_scaffold00017.239, evm_27.TU.AmTr_v1.0_scaffold00017.275, evm_27.TU.AmTr_v1.0_scaffold00017.276, evm_27.TU.AmTr_v1.0_scaffold00017.73, evm_27.TU.AmTr_v1.0_scaffold00018.156, evm_27.TU.AmTr_v1.0_scaffold00018.26, evm_27.TU.AmTr_v1.0_scaffold00018.56, evm_27.TU.AmTr_v1.0_scaffold00018.71, evm_27.TU.AmTr_v1.0_scaffold00019.11, evm_27.TU.AmTr_v1.0_scaffold00019.359, evm_27.TU.AmTr_v1.0_scaffold00019.362, evm_27.TU.AmTr_v1.0_scaffold00019.461, evm_27.TU.AmTr_v1.0_scaffold00020.107, evm_27.TU.AmTr_v1.0_scaffold00020.37, evm_27.TU.AmTr_v1.0_scaffold00020.57, evm_27.TU.AmTr_v1.0_scaffold00020.58, evm_27.TU.AmTr_v1.0_scaffold00020.64, evm_27.TU.AmTr_v1.0_scaffold00020.80,
evm_27.TU.AmTr_v1.0_scaffold00021.125, evm_27.TU.AmTr_v1.0_scaffold00021.181, evm_27.TU.AmTr_v1.0_scaffold00021.182, evm_27.TU.AmTr_v1.0_scaffold00021.19, evm_27.TU.AmTr_v1.0_scaffold00021.247, evm_27.TU.AmTr_v1.0_scaffold00021.284, evm_27.TU.AmTr_v1.0_scaffold00021.71, evm_27.TU.AmTr_v1.0_scaffold00022.116, evm_27.TU.AmTr_v1.0_scaffold00022.157, evm_27.TU.AmTr_v1.0_scaffold00022.16, evm_27.TU.AmTr_v1.0_scaffold00022.239, evm_27.TU.AmTr_v1.0_scaffold00022.246, evm_27.TU.AmTr_v1.0_scaffold00022.318, evm_27.TU.AmTr_v1.0_scaffold00022.34, evm_27.TU.AmTr_v1.0_scaffold00022.380, evm_27.TU.AmTr_v1.0_scaffold00022.390, evm_27.TU.AmTr_v1.0_scaffold00022.9, evm_27.TU.AmTr_v1.0_scaffold00023.167, evm_27.TU.AmTr_v1.0_scaffold00023.188, evm_27.TU.AmTr_v1.0_scaffold00023.21, evm_27.TU.AmTr_v1.0_scaffold00023.241, evm_27.TU.AmTr_v1.0_scaffold00023.248, evm_27.TU.AmTr_v1.0_scaffold00023.31, evm_27.TU.AmTr_v1.0_scaffold00024.107, evm_27.TU.AmTr_v1.0_scaffold00024.141,
evm_27.TU.AmTr_v1.0_scaffold00024.145, evm_27.TU.AmTr_v1.0_scaffold00024.167, evm_27.TU.AmTr_v1.0_scaffold00024.190, evm_27.TU.AmTr_v1.0_scaffold00024.287, evm_27.TU.AmTr_v1.0_scaffold00024.304, evm_27.TU.AmTr_v1.0_scaffold00024.332, evm_27.TU.AmTr_v1.0_scaffold00024.53, evm_27.TU.AmTr_v1.0_scaffold00024.78, evm_27.TU.AmTr_v1.0_scaffold00024.79, evm_27.TU.AmTr_v1.0_scaffold00024.95, evm_27.TU.AmTr_v1.0_scaffold00025.109, evm_27.TU.AmTr_v1.0_scaffold00025.120, evm_27.TU.AmTr_v1.0_scaffold00025.13, evm_27.TU.AmTr_v1.0_scaffold00025.136, evm_27.TU.AmTr_v1.0_scaffold00025.168, evm_27.TU.AmTr_v1.0_scaffold00025.191, evm_27.TU.AmTr_v1.0_scaffold00025.22, evm_27.TU.AmTr_v1.0_scaffold00025.350, evm_27.TU.AmTr_v1.0_scaffold00025.44, evm_27.TU.AmTr_v1.0_scaffold00026.62, evm_27.TU.AmTr_v1.0_scaffold00027.119, evm_27.TU.AmTr_v1.0_scaffold00027.144, evm_27.TU.AmTr_v1.0_scaffold00027.99, evm_27.TU.AmTr_v1.0_scaffold00028.121, evm_27.TU.AmTr_v1.0_scaffold00028.27,
evm_27.TU.AmTr_v1.0_scaffold00029.148, evm_27.TU.AmTr_v1.0_scaffold00029.241, evm_27.TU.AmTr_v1.0_scaffold00029.299, evm_27.TU.AmTr_v1.0_scaffold00029.425, evm_27.TU.AmTr_v1.0_scaffold00030.152, evm_27.TU.AmTr_v1.0_scaffold00030.35, evm_27.TU.AmTr_v1.0_scaffold00030.6, evm_27.TU.AmTr_v1.0_scaffold00030.70, evm_27.TU.AmTr_v1.0_scaffold00031.8, evm_27.TU.AmTr_v1.0_scaffold00032.211, evm_27.TU.AmTr_v1.0_scaffold00032.238, evm_27.TU.AmTr_v1.0_scaffold00032.280, evm_27.TU.AmTr_v1.0_scaffold00032.286, evm_27.TU.AmTr_v1.0_scaffold00032.44, evm_27.TU.AmTr_v1.0_scaffold00032.60, evm_27.TU.AmTr_v1.0_scaffold00033.111, evm_27.TU.AmTr_v1.0_scaffold00033.119, evm_27.TU.AmTr_v1.0_scaffold00033.221, evm_27.TU.AmTr_v1.0_scaffold00033.224, evm_27.TU.AmTr_v1.0_scaffold00034.135, evm_27.TU.AmTr_v1.0_scaffold00034.22, evm_27.TU.AmTr_v1.0_scaffold00034.75, evm_27.TU.AmTr_v1.0_scaffold00035.22, evm_27.TU.AmTr_v1.0_scaffold00036.133, evm_27.TU.AmTr_v1.0_scaffold00036.197,
evm_27.TU.AmTr_v1.0_scaffold00036.52, evm_27.TU.AmTr_v1.0_scaffold00037.107, evm_27.TU.AmTr_v1.0_scaffold00037.119, evm_27.TU.AmTr_v1.0_scaffold00037.132, evm_27.TU.AmTr_v1.0_scaffold00037.72, evm_27.TU.AmTr_v1.0_scaffold00037.81, evm_27.TU.AmTr_v1.0_scaffold00038.173, evm_27.TU.AmTr_v1.0_scaffold00038.182, evm_27.TU.AmTr_v1.0_scaffold00039.104, evm_27.TU.AmTr_v1.0_scaffold00039.202, evm_27.TU.AmTr_v1.0_scaffold00040.15, evm_27.TU.AmTr_v1.0_scaffold00040.166, evm_27.TU.AmTr_v1.0_scaffold00040.192, evm_27.TU.AmTr_v1.0_scaffold00040.236, evm_27.TU.AmTr_v1.0_scaffold00040.250, evm_27.TU.AmTr_v1.0_scaffold00040.26, evm_27.TU.AmTr_v1.0_scaffold00040.306, evm_27.TU.AmTr_v1.0_scaffold00040.52, evm_27.TU.AmTr_v1.0_scaffold00040.86, evm_27.TU.AmTr_v1.0_scaffold00040.87, evm_27.TU.AmTr_v1.0_scaffold00040.89, evm_27.TU.AmTr_v1.0_scaffold00040.90, evm_27.TU.AmTr_v1.0_scaffold00041.184, evm_27.TU.AmTr_v1.0_scaffold00041.295, evm_27.TU.AmTr_v1.0_scaffold00041.5,
evm_27.TU.AmTr_v1.0_scaffold00041.76, evm_27.TU.AmTr_v1.0_scaffold00041.84, evm_27.TU.AmTr_v1.0_scaffold00042.7, evm_27.TU.AmTr_v1.0_scaffold00043.89, evm_27.TU.AmTr_v1.0_scaffold00044.212, evm_27.TU.AmTr_v1.0_scaffold00044.235, evm_27.TU.AmTr_v1.0_scaffold00044.5, evm_27.TU.AmTr_v1.0_scaffold00044.76, evm_27.TU.AmTr_v1.0_scaffold00045.110, evm_27.TU.AmTr_v1.0_scaffold00045.246, evm_27.TU.AmTr_v1.0_scaffold00045.276, evm_27.TU.AmTr_v1.0_scaffold00045.54, evm_27.TU.AmTr_v1.0_scaffold00045.97, evm_27.TU.AmTr_v1.0_scaffold00046.135, evm_27.TU.AmTr_v1.0_scaffold00046.140, evm_27.TU.AmTr_v1.0_scaffold00046.144, evm_27.TU.AmTr_v1.0_scaffold00046.165, evm_27.TU.AmTr_v1.0_scaffold00046.54, evm_27.TU.AmTr_v1.0_scaffold00047.1, evm_27.TU.AmTr_v1.0_scaffold00047.140, evm_27.TU.AmTr_v1.0_scaffold00047.35, evm_27.TU.AmTr_v1.0_scaffold00048.230, evm_27.TU.AmTr_v1.0_scaffold00048.56, evm_27.TU.AmTr_v1.0_scaffold00048.66, evm_27.TU.AmTr_v1.0_scaffold00048.68,
evm_27.TU.AmTr_v1.0_scaffold00049.128, evm_27.TU.AmTr_v1.0_scaffold00049.152, evm_27.TU.AmTr_v1.0_scaffold00049.176, evm_27.TU.AmTr_v1.0_scaffold00049.218, evm_27.TU.AmTr_v1.0_scaffold00049.242, evm_27.TU.AmTr_v1.0_scaffold00051.49, evm_27.TU.AmTr_v1.0_scaffold00051.82, evm_27.TU.AmTr_v1.0_scaffold00052.1, evm_27.TU.AmTr_v1.0_scaffold00052.102, evm_27.TU.AmTr_v1.0_scaffold00052.33, evm_27.TU.AmTr_v1.0_scaffold00052.65, evm_27.TU.AmTr_v1.0_scaffold00052.75, evm_27.TU.AmTr_v1.0_scaffold00053.177, evm_27.TU.AmTr_v1.0_scaffold00053.72, evm_27.TU.AmTr_v1.0_scaffold00054.37, evm_27.TU.AmTr_v1.0_scaffold00054.40, evm_27.TU.AmTr_v1.0_scaffold00054.67, evm_27.TU.AmTr_v1.0_scaffold00054.82, evm_27.TU.AmTr_v1.0_scaffold00055.1, evm_27.TU.AmTr_v1.0_scaffold00055.108, evm_27.TU.AmTr_v1.0_scaffold00055.15, evm_27.TU.AmTr_v1.0_scaffold00055.168, evm_27.TU.AmTr_v1.0_scaffold00055.38, evm_27.TU.AmTr_v1.0_scaffold00055.75, evm_27.TU.AmTr_v1.0_scaffold00055.78,
evm_27.TU.AmTr_v1.0_scaffold00056.120, evm_27.TU.AmTr_v1.0_scaffold00056.147, evm_27.TU.AmTr_v1.0_scaffold00056.153, evm_27.TU.AmTr_v1.0_scaffold00056.169, evm_27.TU.AmTr_v1.0_scaffold00056.54, evm_27.TU.AmTr_v1.0_scaffold00056.97, evm_27.TU.AmTr_v1.0_scaffold00057.259, evm_27.TU.AmTr_v1.0_scaffold00057.34, evm_27.TU.AmTr_v1.0_scaffold00058.129, evm_27.TU.AmTr_v1.0_scaffold00058.174, evm_27.TU.AmTr_v1.0_scaffold00058.201, evm_27.TU.AmTr_v1.0_scaffold00058.227, evm_27.TU.AmTr_v1.0_scaffold00058.27, evm_27.TU.AmTr_v1.0_scaffold00058.62, evm_27.TU.AmTr_v1.0_scaffold00058.65, evm_27.TU.AmTr_v1.0_scaffold00059.167, evm_27.TU.AmTr_v1.0_scaffold00059.177, evm_27.TU.AmTr_v1.0_scaffold00059.201, evm_27.TU.AmTr_v1.0_scaffold00059.73, evm_27.TU.AmTr_v1.0_scaffold00059.85, evm_27.TU.AmTr_v1.0_scaffold00060.3, evm_27.TU.AmTr_v1.0_scaffold00060.73, evm_27.TU.AmTr_v1.0_scaffold00061.105, evm_27.TU.AmTr_v1.0_scaffold00061.168, evm_27.TU.AmTr_v1.0_scaffold00061.172,
evm_27.TU.AmTr_v1.0_scaffold00062.123, evm_27.TU.AmTr_v1.0_scaffold00062.126, evm_27.TU.AmTr_v1.0_scaffold00062.135, evm_27.TU.AmTr_v1.0_scaffold00064.13, evm_27.TU.AmTr_v1.0_scaffold00064.15, evm_27.TU.AmTr_v1.0_scaffold00064.68, evm_27.TU.AmTr_v1.0_scaffold00064.75, evm_27.TU.AmTr_v1.0_scaffold00064.93, evm_27.TU.AmTr_v1.0_scaffold00065.125, evm_27.TU.AmTr_v1.0_scaffold00065.137, evm_27.TU.AmTr_v1.0_scaffold00065.15, evm_27.TU.AmTr_v1.0_scaffold00065.151, evm_27.TU.AmTr_v1.0_scaffold00065.40, evm_27.TU.AmTr_v1.0_scaffold00065.7, evm_27.TU.AmTr_v1.0_scaffold00066.208, evm_27.TU.AmTr_v1.0_scaffold00066.69, evm_27.TU.AmTr_v1.0_scaffold00067.78, evm_27.TU.AmTr_v1.0_scaffold00067.92, evm_27.TU.AmTr_v1.0_scaffold00068.104, evm_27.TU.AmTr_v1.0_scaffold00068.129, evm_27.TU.AmTr_v1.0_scaffold00068.163, evm_27.TU.AmTr_v1.0_scaffold00068.181, evm_27.TU.AmTr_v1.0_scaffold00068.93, evm_27.TU.AmTr_v1.0_scaffold00069.2, evm_27.TU.AmTr_v1.0_scaffold00069.35,
evm_27.TU.AmTr_v1.0_scaffold00069.58, evm_27.TU.AmTr_v1.0_scaffold00069.61, evm_27.TU.AmTr_v1.0_scaffold00070.19, evm_27.TU.AmTr_v1.0_scaffold00070.31, evm_27.TU.AmTr_v1.0_scaffold00070.39, evm_27.TU.AmTr_v1.0_scaffold00070.87, evm_27.TU.AmTr_v1.0_scaffold00070.88, evm_27.TU.AmTr_v1.0_scaffold00071.178, evm_27.TU.AmTr_v1.0_scaffold00071.63, evm_27.TU.AmTr_v1.0_scaffold00072.132, evm_27.TU.AmTr_v1.0_scaffold00072.43, evm_27.TU.AmTr_v1.0_scaffold00072.59, evm_27.TU.AmTr_v1.0_scaffold00072.60, evm_27.TU.AmTr_v1.0_scaffold00072.71, evm_27.TU.AmTr_v1.0_scaffold00072.89, evm_27.TU.AmTr_v1.0_scaffold00073.18, evm_27.TU.AmTr_v1.0_scaffold00075.24, evm_27.TU.AmTr_v1.0_scaffold00075.43, evm_27.TU.AmTr_v1.0_scaffold00075.62, evm_27.TU.AmTr_v1.0_scaffold00076.26, evm_27.TU.AmTr_v1.0_scaffold00076.44, evm_27.TU.AmTr_v1.0_scaffold00076.56, evm_27.TU.AmTr_v1.0_scaffold00077.111, evm_27.TU.AmTr_v1.0_scaffold00077.125, evm_27.TU.AmTr_v1.0_scaffold00077.178,
evm_27.TU.AmTr_v1.0_scaffold00078.166, evm_27.TU.AmTr_v1.0_scaffold00078.42, evm_27.TU.AmTr_v1.0_scaffold00079.122, evm_27.TU.AmTr_v1.0_scaffold00079.127, evm_27.TU.AmTr_v1.0_scaffold00079.94, evm_27.TU.AmTr_v1.0_scaffold00080.29, evm_27.TU.AmTr_v1.0_scaffold00080.84, evm_27.TU.AmTr_v1.0_scaffold00081.7, evm_27.TU.AmTr_v1.0_scaffold00082.13, evm_27.TU.AmTr_v1.0_scaffold00083.50, evm_27.TU.AmTr_v1.0_scaffold00085.111, evm_27.TU.AmTr_v1.0_scaffold00085.112, evm_27.TU.AmTr_v1.0_scaffold00085.63, evm_27.TU.AmTr_v1.0_scaffold00085.77, evm_27.TU.AmTr_v1.0_scaffold00085.81, evm_27.TU.AmTr_v1.0_scaffold00086.104, evm_27.TU.AmTr_v1.0_scaffold00086.65, evm_27.TU.AmTr_v1.0_scaffold00086.87, evm_27.TU.AmTr_v1.0_scaffold00088.34, evm_27.TU.AmTr_v1.0_scaffold00088.84, evm_27.TU.AmTr_v1.0_scaffold00089.100, evm_27.TU.AmTr_v1.0_scaffold00089.46, evm_27.TU.AmTr_v1.0_scaffold00089.92, evm_27.TU.AmTr_v1.0_scaffold00090.40, evm_27.TU.AmTr_v1.0_scaffold00090.89,
evm_27.TU.AmTr_v1.0_scaffold00091.17, evm_27.TU.AmTr_v1.0_scaffold00092.126, evm_27.TU.AmTr_v1.0_scaffold00092.138, evm_27.TU.AmTr_v1.0_scaffold00093.19, evm_27.TU.AmTr_v1.0_scaffold00093.25, evm_27.TU.AmTr_v1.0_scaffold00094.2, evm_27.TU.AmTr_v1.0_scaffold00095.61, evm_27.TU.AmTr_v1.0_scaffold00096.108, evm_27.TU.AmTr_v1.0_scaffold00096.84, evm_27.TU.AmTr_v1.0_scaffold00098.31, evm_27.TU.AmTr_v1.0_scaffold00098.34, evm_27.TU.AmTr_v1.0_scaffold00099.128, evm_27.TU.AmTr_v1.0_scaffold00099.59, evm_27.TU.AmTr_v1.0_scaffold00102.67, evm_27.TU.AmTr_v1.0_scaffold00103.11, evm_27.TU.AmTr_v1.0_scaffold00103.30, evm_27.TU.AmTr_v1.0_scaffold00103.53, evm_27.TU.AmTr_v1.0_scaffold00104.53, evm_27.TU.AmTr_v1.0_scaffold00104.54, evm_27.TU.AmTr_v1.0_scaffold00105.18, evm_27.TU.AmTr_v1.0_scaffold00106.2, evm_27.TU.AmTr_v1.0_scaffold00106.81, evm_27.TU.AmTr_v1.0_scaffold00108.28, evm_27.TU.AmTr_v1.0_scaffold00108.36, evm_27.TU.AmTr_v1.0_scaffold00109.11,
evm_27.TU.AmTr_v1.0_scaffold00109.115, evm_27.TU.AmTr_v1.0_scaffold00109.122, evm_27.TU.AmTr_v1.0_scaffold00109.39, evm_27.TU.AmTr_v1.0_scaffold00109.53, evm_27.TU.AmTr_v1.0_scaffold00110.130, evm_27.TU.AmTr_v1.0_scaffold00110.20, evm_27.TU.AmTr_v1.0_scaffold00111.127, evm_27.TU.AmTr_v1.0_scaffold00112.12, evm_27.TU.AmTr_v1.0_scaffold00112.23, evm_27.TU.AmTr_v1.0_scaffold00113.19, evm_27.TU.AmTr_v1.0_scaffold00114.47, evm_27.TU.AmTr_v1.0_scaffold00117.63, evm_27.TU.AmTr_v1.0_scaffold00119.57, evm_27.TU.AmTr_v1.0_scaffold00120.15, evm_27.TU.AmTr_v1.0_scaffold00120.62, evm_27.TU.AmTr_v1.0_scaffold00124.17, evm_27.TU.AmTr_v1.0_scaffold00124.18, evm_27.TU.AmTr_v1.0_scaffold00124.3, evm_27.TU.AmTr_v1.0_scaffold00125.27, evm_27.TU.AmTr_v1.0_scaffold00126.45, evm_27.TU.AmTr_v1.0_scaffold00127.18, evm_27.TU.AmTr_v1.0_scaffold00129.58, evm_27.TU.AmTr_v1.0_scaffold00130.36, evm_27.TU.AmTr_v1.0_scaffold00130.38, evm_27.TU.AmTr_v1.0_scaffold00131.63,
evm_27.TU.AmTr_v1.0_scaffold00133.29, evm_27.TU.AmTr_v1.0_scaffold00134.17, evm_27.TU.AmTr_v1.0_scaffold00135.9, evm_27.TU.AmTr_v1.0_scaffold00136.7, evm_27.TU.AmTr_v1.0_scaffold00137.39, evm_27.TU.AmTr_v1.0_scaffold00139.12, evm_27.TU.AmTr_v1.0_scaffold00141.36, evm_27.TU.AmTr_v1.0_scaffold00142.22, evm_27.TU.AmTr_v1.0_scaffold00142.23, evm_27.TU.AmTr_v1.0_scaffold00142.24, evm_27.TU.AmTr_v1.0_scaffold00142.31, evm_27.TU.AmTr_v1.0_scaffold00142.44, evm_27.TU.AmTr_v1.0_scaffold00142.6, evm_27.TU.AmTr_v1.0_scaffold00142.68, evm_27.TU.AmTr_v1.0_scaffold00144.12, evm_27.TU.AmTr_v1.0_scaffold00144.14, evm_27.TU.AmTr_v1.0_scaffold00144.26, evm_27.TU.AmTr_v1.0_scaffold00145.14, evm_27.TU.AmTr_v1.0_scaffold00145.34, evm_27.TU.AmTr_v1.0_scaffold00145.36, evm_27.TU.AmTr_v1.0_scaffold00146.46, evm_27.TU.AmTr_v1.0_scaffold00147.33, evm_27.TU.AmTr_v1.0_scaffold00147.51, evm_27.TU.AmTr_v1.0_scaffold00148.33, evm_27.TU.AmTr_v1.0_scaffold00149.21,
evm_27.TU.AmTr_v1.0_scaffold00151.18, evm_27.TU.AmTr_v1.0_scaffold00151.20, evm_27.TU.AmTr_v1.0_scaffold00153.45, evm_27.TU.AmTr_v1.0_scaffold00155.22, evm_27.TU.AmTr_v1.0_scaffold00155.47, evm_27.TU.AmTr_v1.0_scaffold00157.32, evm_27.TU.AmTr_v1.0_scaffold00158.20, evm_27.TU.AmTr_v1.0_scaffold00165.26, evm_27.TU.AmTr_v1.0_scaffold00166.31, evm_27.TU.AmTr_v1.0_scaffold00169.2, evm_27.TU.AmTr_v1.0_scaffold00169.3, evm_27.TU.AmTr_v1.0_scaffold00169.4, evm_27.TU.AmTr_v1.0_scaffold00169.44, evm_27.TU.AmTr_v1.0_scaffold00169.5, evm_27.TU.AmTr_v1.0_scaffold00170.16, evm_27.TU.AmTr_v1.0_scaffold00170.21, evm_27.TU.AmTr_v1.0_scaffold00176.2, evm_27.TU.AmTr_v1.0_scaffold00177.1, evm_27.TU.AmTr_v1.0_scaffold00177.29, evm_27.TU.AmTr_v1.0_scaffold00178.10, evm_27.TU.AmTr_v1.0_scaffold00180.11, evm_27.TU.AmTr_v1.0_scaffold00180.13, evm_27.TU.AmTr_v1.0_scaffold00188.10, evm_27.TU.AmTr_v1.0_scaffold00193.11, evm_27.TU.AmTr_v1.0_scaffold00193.15,
evm_27.TU.AmTr_v1.0_scaffold00194.2, evm_27.TU.AmTr_v1.0_scaffold00199.11, evm_27.TU.AmTr_v1.0_scaffold00202.8, evm_27.TU.AmTr_v1.0_scaffold00203.10, evm_27.TU.AmTr_v1.0_scaffold00203.3, evm_27.TU.AmTr_v1.0_scaffold00206.7, evm_27.TU.AmTr_v1.0_scaffold00206.8, evm_27.TU.AmTr_v1.0_scaffold00207.3, evm_27.TU.AmTr_v1.0_scaffold00287.2, evm_27.TU.AmTr_v1.0_scaffold00309.1, evm_27.TU.AmTr_v1.0_scaffold00315.1, evm_27.TU.AmTr_v1.0_scaffold00343.1, evm_27.TU.AmTr_v1.0_scaffold00343.2, evm_27.TU.AmTr_v1.0_scaffold00343.3, evm_27.TU.AmTr_v1.0_scaffold00343.4, evm_27.TU.AmTr_v1.0_scaffold00349.3, evm_27.TU.AmTr_v1.0_scaffold00377.1, evm_27.TU.AmTr_v1.0_scaffold00459.2, evm_27.TU.AmTr_v1.0_scaffold00514.2, evm_27.TU.AmTr_v1.0_scaffold00606.2, evm_27.TU.AmTr_v1.0_scaffold00612.1, evm_27.TU.AmTr_v1.0_scaffold00940.1, evm_27.TU.AmTr_v1.0_scaffold01034.1, evm_27.TU.AmTr_v1.0_scaffold01168.1, evm_27.TU.AmTr_v1.0_scaffold01499.1,
evm_27.TU.AmTr_v1.0_scaffold02365.1, evm_27.TU.AmTr_v1.0_scaffold02593.2, evm_27.TU.AmTr_v1.0_scaffold03406.2, evm_27.TU.AmTr_v1.0_scaffold03530.1, evm_27.TU.AmTr_v1.0_scaffold04056.1, evm_27.TU.AmTr_v1.0_scaffold04308.3
